Pathway: Benzoate degradation - Morganella morganii
KEGG pathway mmk00362
Organism: Morganella morganii (Prokaryotes > Bacteria > Enterobacteria > Morganella)
The steps and any description are KEGG's general ones. This genome's genes are matched to them by orthology.
Class: Metabolism > Xenobiotics biodegradation and metabolism

[Reactions]
- Cyclohexane-1-carboxylate => trans-4-Hydroxycyclohexanecarboxylate. Cyclohexane-1-carboxylate + 2 Reduced ferredoxin + Oxygen + 2 H+ <=> trans-4-Hydroxycyclohexanecarboxylate + 2 Oxidized ferredoxin + H2O (R13327, EC 1.14.15.40). Catalysed by ferredoxin, 2Fe-2S: MU9_1702.
- 2-Hydroxymuconate <=> gamma-Oxalocrotonate (R03966, EC 5.3.2.6). Catalysed by 4-oxalocrotonate tautomerase: MU9_641.
- 3-Oxoadipyl-CoA => Succinyl-CoA + Acetyl-CoA. Succinyl-CoA + Acetyl-CoA <=> CoA + 3-Oxoadipyl-CoA (R00829, EC 2.3.1.16). Catalysed by acetyl-CoA acyltransferase: MU9_2600, MU9_770.
- 3-Hydroxypimeloyl-CoA => 3-Oxopimeloyl-CoA. 3-Hydroxypimeloyl-CoA + NAD+ <=> 3-Oxopimeloyl-CoA + NADH + H+ (R05305, EC 1.1.1.35). Catalysed by 3-hydroxyacyl-CoA dehydrogenase / enoyl-CoA hydratase / 3-hydroxybutyryl-CoA epimerase: MU9_2599; 3-hydroxyacyl-CoA dehydrogenase / enoyl-CoA hydratase / 3-hydroxybutyryl-CoA epimerase / enoyl-CoA isomerase: MU9_771.
- 3-Oxopimeloyl-CoA => Glutaryl-CoA. 3-Oxopimeloyl-CoA + CoA <=> Glutaryl-CoA + Acetyl-CoA (R05586, EC 2.3.1.16). Catalysed by acetyl-CoA acyltransferase: MU9_2600, MU9_770.
- Crotonoyl-CoA => (S)-3-Hydroxybutanoyl-CoA. (S)-3-Hydroxybutanoyl-CoA <=> Crotonoyl-CoA + H2O (R03026, EC 4.2.1.17). Catalysed by 3-hydroxyacyl-CoA dehydrogenase / enoyl-CoA hydratase / 3-hydroxybutyryl-CoA epimerase: MU9_2599; 3-hydroxyacyl-CoA dehydrogenase / enoyl-CoA hydratase / 3-hydroxybutyryl-CoA epimerase / enoyl-CoA isomerase: MU9_771.
- Acetoacetyl-CoA => Acetyl-CoA. 2 Acetyl-CoA <=> CoA + Acetoacetyl-CoA (R00238, EC 2.3.1.16, 2.3.1.9). Catalysed by acetyl-CoA C-acetyltransferase: MU9_369; acetyl-CoA acyltransferase: MU9_2600, MU9_770.
